Lipid metabolism > fatty acid biosynthesis > fatty acid desaturation > delta-12/delta-15 fatty acid desaturase (FAD2/3/6-8)
Trifolium pratense, MapMan bin assignment (PLAZA 5.0)

Identifier: 5.1.7.3
Parent bin: Lipid metabolism > fatty acid biosynthesis > fatty acid desaturation

Genes assigned to this bin (10):
- TPR.G27750
- TPR.G13349
- TPR.G8422
- TPR.G34576
- TPR.G2426
- TPR.G39820
- TPR.G18223
- TPR.G39260
- TPR.G8419
- TPR.G15185
